Organism: Akanthomyces lecanii RCEF 1005. Proteins placed by automatic annotation (unreviewed entries).

Sub-pathway: FMN from riboflavin (ATP route)
Step 1 of 1: riboflavin kinase (EC 2.7.1.26). Genes: LEL_08922 (A0A168CR45), LEL_02416 (A0A168I8Q0)
  riboflavin + ATP = FMN + ADP + H(+) [RHEA:14357]

Pathway: FMN biosynthesis (cofactor biosynthesis) in Akanthomyces lecanii RCEF 1005.
